Organism: Petunia inflata
Source: PlantRegMap
Method: promoter scan with the factor's binding motif, no further support

Genes with the motif in their promoter (553):
Peinf101Ctg12605221g00001, Peinf101Ctg12605525g00001, Peinf101Ctg12767367g00002, Peinf101Ctg13370404g00001, Peinf101Ctg13487226g00004, Peinf101Ctg13560274g00001, Peinf101Ctg13584446g00001, Peinf101Ctg13777724g00004, Peinf101Ctg13797107g00003, Peinf101Ctg13818815g00003, Peinf101Scf00001g00023, Peinf101Scf00001g08015, Peinf101Scf00001g08017, Peinf101Scf00001g28004, Peinf101Scf00013g00008, Peinf101Scf00019g06018, Peinf101Scf00019g17030, Peinf101Scf00019g25010, Peinf101Scf00019g25048, Peinf101Scf00022g02026, Peinf101Scf00022g03020, Peinf101Scf00030g02009, Peinf101Scf00035g39019, Peinf101Scf00037g09002, Peinf101Scf00038g06002,
Peinf101Scf00038g16005, Peinf101Scf00039g23006, Peinf101Scf00047g03004, Peinf101Scf00047g04025, Peinf101Scf00049g10004, Peinf101Scf00049g10024, Peinf101Scf00049g11030, Peinf101Scf00049g16020, Peinf101Scf00049g16056, Peinf101Scf00049t06001, Peinf101Scf00055g02007, Peinf101Scf00055g19018, Peinf101Scf00056g01005, Peinf101Scf00056g11020, Peinf101Scf00056g14002, Peinf101Scf00060g01011, Peinf101Scf00071g22008, Peinf101Scf00073g05002, Peinf101Scf00074g01015, Peinf101Scf00077g07006, Peinf101Scf00080g01002, Peinf101Scf00085g21007, Peinf101Scf00086g06007, Peinf101Scf00087g10014, Peinf101Scf00091g24002,
Peinf101Scf00091g27006, Peinf101Scf00094g05017, Peinf101Scf00107g00019, Peinf101Scf00118g00003, Peinf101Scf00118g01012, Peinf101Scf00123g14012, Peinf101Scf00125g05004, Peinf101Scf00125g05013, Peinf101Scf00128g00015, Peinf101Scf00129g01021, Peinf101Scf00137g08009, Peinf101Scf00138g01012, Peinf101Scf00140g04004, Peinf101Scf00140g24019, Peinf101Scf00140g33011, Peinf101Scf00141g02012, Peinf101Scf00145g05003, Peinf101Scf00146g01007, Peinf101Scf00146g05005, Peinf101Scf00146g11024, Peinf101Scf00146g12034, Peinf101Scf00146g14036, Peinf101Scf00146g18044, Peinf101Scf00149g00001, Peinf101Scf00152g00014,
Peinf101Scf00152g12005, Peinf101Scf00152g14002, Peinf101Scf00159g08021, Peinf101Scf00160g07007, Peinf101Scf00160g12009, Peinf101Scf00160g16001, Peinf101Scf00166g03007, Peinf101Scf00167g04015, Peinf101Scf00168t10001, Peinf101Scf00168t10002, Peinf101Scf00173g01003, Peinf101Scf00175g01039, Peinf101Scf00183g01010, Peinf101Scf00184g00010, Peinf101Scf00185g04019, Peinf101Scf00190g01009, Peinf101Scf00191g21001, Peinf101Scf00192g10048, Peinf101Scf00195g04005, Peinf101Scf00199g01006, Peinf101Scf00203g05005, Peinf101Scf00204g04003, Peinf101Scf00217g06022, Peinf101Scf00218g00010, Peinf101Scf00221g11017,
Peinf101Scf00224g07002, Peinf101Scf00229g20026, Peinf101Scf00231g00009, Peinf101Scf00232g04012, Peinf101Scf00234g10010, Peinf101Scf00236g18012, Peinf101Scf00244g00019, Peinf101Scf00244g19004, Peinf101Scf00251g13017, Peinf101Scf00254g00011, Peinf101Scf00254g00014, Peinf101Scf00256g01013, Peinf101Scf00256g05002, Peinf101Scf00261g08019, Peinf101Scf00267g03009, Peinf101Scf00284g01019, Peinf101Scf00284g02022, Peinf101Scf00287g04016, Peinf101Scf00287g10021, Peinf101Scf00287g10023, Peinf101Scf00294g00011, Peinf101Scf00295g00002, Peinf101Scf00297g02013, Peinf101Scf00300g01003, Peinf101Scf00300g09001,
Peinf101Scf00302g02011, Peinf101Scf00317t02001, Peinf101Scf00318g03004, Peinf101Scf00336g08023, Peinf101Scf00339g06026, Peinf101Scf00346g16009, Peinf101Scf00347g13023, Peinf101Scf00357g08012, Peinf101Scf00359g06035, Peinf101Scf00366g02022, Peinf101Scf00373g12022, Peinf101Scf00387g01010, Peinf101Scf00394g09010, Peinf101Scf00395g04020, Peinf101Scf00395g05050, Peinf101Scf00395g06064, Peinf101Scf00408g00024, Peinf101Scf00411t00001, Peinf101Scf00413g01023, Peinf101Scf00415g08005, Peinf101Scf00415g14016, Peinf101Scf00418g06005, Peinf101Scf00424g01005, Peinf101Scf00426g04012, Peinf101Scf00427g11007,
Peinf101Scf00434g05005, Peinf101Scf00434g06025, Peinf101Scf00434g11042, Peinf101Scf00437g08009, Peinf101Scf00438g00002, Peinf101Scf00439g01012, Peinf101Scf00439g01018, Peinf101Scf00439g02012, Peinf101Scf00439g02016, Peinf101Scf00439g09026, Peinf101Scf00442g06066, Peinf101Scf00443g14010, Peinf101Scf00445g05015, Peinf101Scf00447g04018, Peinf101Scf00447g04020, Peinf101Scf00452g02007, Peinf101Scf00453g00013, Peinf101Scf00457g06017, Peinf101Scf00457g13014, Peinf101Scf00461g10020, Peinf101Scf00468g02023, Peinf101Scf00471g07015, Peinf101Scf00471g18036, Peinf101Scf00475g00011, Peinf101Scf00475g02002,
Peinf101Scf00476g19030, Peinf101Scf00482g04002, Peinf101Scf00482g07020, Peinf101Scf00487g12003, Peinf101Scf00490g04001, Peinf101Scf00495g06009, Peinf101Scf00497g03003, Peinf101Scf00500g10031, Peinf101Scf00500g11017, Peinf101Scf00500g11022, Peinf101Scf00500g12016, Peinf101Scf00500g13019, Peinf101Scf00504g15019, Peinf101Scf00506g10019, Peinf101Scf00506g18001, Peinf101Scf00523g02040, Peinf101Scf00524g00005, Peinf101Scf00526g04016, Peinf101Scf00526g06017, Peinf101Scf00529g02007, Peinf101Scf00537g15010, Peinf101Scf00540g04024, Peinf101Scf00545g02010, Peinf101Scf00546g02004, Peinf101Scf00553g00017,
Peinf101Scf00558g10018, Peinf101Scf00559g12002, Peinf101Scf00567g02053, Peinf101Scf00567g04036, Peinf101Scf00571g25009, Peinf101Scf00571g28004, Peinf101Scf00576g02014, Peinf101Scf00578g01011, Peinf101Scf00579g00016, Peinf101Scf00584g00002, Peinf101Scf00590g16026, Peinf101Scf00594g01025, Peinf101Scf00598g00043, Peinf101Scf00604g05015, Peinf101Scf00606g10026, Peinf101Scf00618g04004, Peinf101Scf00623g04007, Peinf101Scf00625g01013, Peinf101Scf00625g09014, Peinf101Scf00641t01001, Peinf101Scf00645g10008, Peinf101Scf00650g16008, Peinf101Scf00650g25034, Peinf101Scf00652g03017, Peinf101Scf00655g04028,
Peinf101Scf00655g10007, Peinf101Scf00664g01019, Peinf101Scf00664g13021, Peinf101Scf00665g02026, Peinf101Scf00665g08031, Peinf101Scf00665g10024, Peinf101Scf00665g17025, Peinf101Scf00665g19001, Peinf101Scf00677g12020, Peinf101Scf00679g07005, Peinf101Scf00682g01068, Peinf101Scf00694g01001, Peinf101Scf00694g06019, Peinf101Scf00699g01018, Peinf101Scf00713g11020, Peinf101Scf00719g03002, Peinf101Scf00719g03004, Peinf101Scf00737t03001, Peinf101Scf00746g06003, Peinf101Scf00746g08004, Peinf101Scf00753g01016, Peinf101Scf00762g10008, Peinf101Scf00766g10030, Peinf101Scf00771g07001, Peinf101Scf00782g01005,
Peinf101Scf00782g05024, Peinf101Scf00782g17040, Peinf101Scf00789g00016, Peinf101Scf00791g02028, Peinf101Scf00791g05007, Peinf101Scf00793g01002, Peinf101Scf00805g01027, Peinf101Scf00813g01024, Peinf101Scf00814g01016, Peinf101Scf00820g01015, Peinf101Scf00823g06017, Peinf101Scf00823g19012, Peinf101Scf00824g07047, Peinf101Scf00835g07014, Peinf101Scf00835g10023, Peinf101Scf00846g00024, Peinf101Scf00852g00010, Peinf101Scf00856g01008, Peinf101Scf00857g00010, Peinf101Scf00865g00001, Peinf101Scf00872g05014, Peinf101Scf00872g10035, Peinf101Scf00876g06026, Peinf101Scf00878g04014, Peinf101Scf00879g00010,
Peinf101Scf00879g03015, Peinf101Scf00879g14004, Peinf101Scf00882g01017, Peinf101Scf00883g09002, Peinf101Scf00887g01022, Peinf101Scf00889g12010, Peinf101Scf00889g13027, Peinf101Scf00889g14045, Peinf101Scf00898g04007, Peinf101Scf00898g04035, Peinf101Scf00898g04046, Peinf101Scf00898g05055, Peinf101Scf00906g04002, Peinf101Scf00906g05006, Peinf101Scf00914g06033, Peinf101Scf00920g02018, Peinf101Scf00925g08015, Peinf101Scf00925g19005, Peinf101Scf00926g00009, Peinf101Scf00926g03010, Peinf101Scf00930g00027, Peinf101Scf00930g02016, Peinf101Scf00930g07010, Peinf101Scf00931g05046, Peinf101Scf00936g04013,
Peinf101Scf00957g01004, Peinf101Scf00961g08042, Peinf101Scf00962g07044, Peinf101Scf00962g16030, Peinf101Scf00962g23038, Peinf101Scf00962g26063, Peinf101Scf00963t00001, Peinf101Scf00967g13007, Peinf101Scf00969g00008, Peinf101Scf00970g04001, Peinf101Scf00978g03015, Peinf101Scf00984g04026, Peinf101Scf01005g01017, Peinf101Scf01005g03020, Peinf101Scf01044g03033, Peinf101Scf01044g04060, Peinf101Scf01044g05025, Peinf101Scf01047g06008, Peinf101Scf01047g08006, Peinf101Scf01055g06005, Peinf101Scf01097g02016, Peinf101Scf01097g03013, Peinf101Scf01123g00001, Peinf101Scf01134g06001, Peinf101Scf01145g07001,
Peinf101Scf01149g06010, Peinf101Scf01151g00015, Peinf101Scf01151g00021, Peinf101Scf01161g00012, Peinf101Scf01163g03015, Peinf101Scf01164g00005, Peinf101Scf01164g05020, Peinf101Scf01164g06015, Peinf101Scf01171g01002, Peinf101Scf01174g04004, Peinf101Scf01175g05034, Peinf101Scf01175g06020, Peinf101Scf01178g04007, Peinf101Scf01179g00009, Peinf101Scf01180g02001, Peinf101Scf01190g00011, Peinf101Scf01192g05007, Peinf101Scf01192g05052, Peinf101Scf01192g08027, Peinf101Scf01192g09053, Peinf101Scf01192t09001, Peinf101Scf01202g02003, Peinf101Scf01203g07004, Peinf101Scf01208g01018, Peinf101Scf01217g00017,
Peinf101Scf01221g00015, Peinf101Scf01226g01048, Peinf101Scf01234g07002, Peinf101Scf01234g09040, Peinf101Scf01242g05007, Peinf101Scf01248g03005, Peinf101Scf01254g07002, Peinf101Scf01255g01006, Peinf101Scf01270g02002, Peinf101Scf01271g07028, Peinf101Scf01271g08024, Peinf101Scf01272g01010, Peinf101Scf01272g04042, Peinf101Scf01278g08003, Peinf101Scf01294g07058, Peinf101Scf01302g01013, Peinf101Scf01306g01029, Peinf101Scf01317g10024, Peinf101Scf01318g01004, Peinf101Scf01319g01025, Peinf101Scf01327g00003, Peinf101Scf01329g05003, Peinf101Scf01329g09016, Peinf101Scf01329t04001, Peinf101Scf01367g00014,
Peinf101Scf01380g07027, Peinf101Scf01392g02014, Peinf101Scf01401g00008, Peinf101Scf01401g01043, Peinf101Scf01416g01038, Peinf101Scf01416g02026, Peinf101Scf01438g00007, Peinf101Scf01438g00015, Peinf101Scf01452g07018, Peinf101Scf01452g14026, Peinf101Scf01452g15020, Peinf101Scf01452g16030, Peinf101Scf01462g01021, Peinf101Scf01466g01026, Peinf101Scf01468g06001, Peinf101Scf01481g00005, Peinf101Scf01482g08020, Peinf101Scf01503g01021, Peinf101Scf01503g01022, Peinf101Scf01537g01004, Peinf101Scf01550g01015, Peinf101Scf01553g00012, Peinf101Scf01556g03030, Peinf101Scf01565g02019, Peinf101Scf01568g04009,
Peinf101Scf01574g02001, Peinf101Scf01575g00012, Peinf101Scf01577g04007, Peinf101Scf01580g06030, Peinf101Scf01605g04010, Peinf101Scf01605g05009, Peinf101Scf01626g00008, Peinf101Scf01631g00025, Peinf101Scf01632g00004, Peinf101Scf01633g04033, Peinf101Scf01633g07001, Peinf101Scf01633g10032, Peinf101Scf01659g00023, Peinf101Scf01734g05024, Peinf101Scf01734g05028, Peinf101Scf01734g06053, Peinf101Scf01740g00004, Peinf101Scf01786g04004, Peinf101Scf01822g06005, Peinf101Scf01836g05026, Peinf101Scf01836g08025, Peinf101Scf01836g10019, Peinf101Scf01836g10028, Peinf101Scf01862g04044, Peinf101Scf01878g05023,
Peinf101Scf01889g02030, Peinf101Scf01889g10037, Peinf101Scf01889g14023, Peinf101Scf01889g16027, Peinf101Scf01889g16028, Peinf101Scf01892g00007, Peinf101Scf01914g00003, Peinf101Scf01934g00008, Peinf101Scf01938g02008, Peinf101Scf01947g01057, Peinf101Scf01957g00011, Peinf101Scf01974g00010, Peinf101Scf01981g00024, Peinf101Scf01985g03018, Peinf101Scf02028g00006, Peinf101Scf02035g00038, Peinf101Scf02037g03005, Peinf101Scf02043g00014, Peinf101Scf02075g00009, Peinf101Scf02082g00027, Peinf101Scf02093g04016, Peinf101Scf02099g01006, Peinf101Scf02115g00006, Peinf101Scf02115g00029, Peinf101Scf02138g01003,
Peinf101Scf02197g00004, Peinf101Scf02199g00009, Peinf101Scf02199g01002, Peinf101Scf02206g05006, Peinf101Scf02217g00010, Peinf101Scf02223g00019, Peinf101Scf02242g01004, Peinf101Scf02266g01028, Peinf101Scf02272g00044, Peinf101Scf02279g01031, Peinf101Scf02312g01032, Peinf101Scf02312g03027, Peinf101Scf02317g00060, Peinf101Scf02318g07003, Peinf101Scf02318g11062, Peinf101Scf02339g07017, Peinf101Scf02382g02007, Peinf101Scf02382g02031, Peinf101Scf02382g04021, Peinf101Scf02501g02013, Peinf101Scf02502g04040, Peinf101Scf02585g00011, Peinf101Scf02591g00040, Peinf101Scf02602g02034, Peinf101Scf02602g02043,
Peinf101Scf02631g01002, Peinf101Scf02633g04014, Peinf101Scf02687g00039, Peinf101Scf02720g00019, Peinf101Scf02756g00030, Peinf101Scf02757g00029, Peinf101Scf02798g01019, Peinf101Scf02898g01023, Peinf101Scf02900g00004, Peinf101Scf02918g00019, Peinf101Scf03005g01001, Peinf101Scf03027g00003, Peinf101Scf03041g00005, Peinf101Scf03060g00024, Peinf101Scf03088g00005, Peinf101Scf03171g04043, Peinf101Scf03187g02032, Peinf101Scf03221g00021, Peinf101Scf03301g00021, Peinf101Scf03382g00056, Peinf101Scf03522g00013, Peinf101Scf03526g01023, Peinf101Scf03740t00010, Peinf101Scf03744g00005, Peinf101Scf03794g00020,
Peinf101Scf03808g00001, Peinf101Scf03823g00003, Peinf101Scf03954g00001, Peinf101Scf03954g00016, Peinf101Scf04011g00001, Peinf101Scf04019g00006, Peinf101Scf04048g00001, Peinf101Scf04090g00022, Peinf101Scf04090g00024, Peinf101Scf04116g00008, Peinf101Scf04218g02028, Peinf101Scf04235g00002, Peinf101Scf04311g00026, Peinf101Scf04366g00009, Peinf101Scf04403g01014, Peinf101Scf04403g03056, Peinf101Scf04519g02063, Peinf101Scf04554g00008, Peinf101Scf04578g00001, Peinf101Scf04736g01017, Peinf101Scf04888g00012, Peinf101Scf04890g00020, Peinf101Scf05095g01044, Peinf101Scf05146g00012, Peinf101Scf05154g00010,
Peinf101Scf05193g00014, Peinf101Scf05209g00003, Peinf101Scf05215g00003, Peinf101Scf05410g01046, Peinf101Scf05587g00004, Peinf101Scf05774g00011, Peinf101Scf06199g00016, Peinf101Scf06610g00026, Peinf101Scf06809g00013, Peinf101Scf06810g00017, Peinf101Scf06832g00002, Peinf101Scf07239g00024, Peinf101Scf07386g00014, Peinf101Scf07445g00005, Peinf101Scf07561g00009, Peinf101Scf08519g00013, Peinf101Scf09200g00011, Peinf101Scf09386g00003, Peinf101Scf10332g00003, Peinf101Scf10361g00009, Peinf101Scf10409g00008, Peinf101Scf10604g00007, Peinf101Scf10604g00010, Peinf101Scf16531g00001, Peinf101Scf17728g00003,
Peinf101Scf18306g00007, Peinf101Scf18829g00001, Peinf101Scf20551t00001

Regulon: Peinf101Scf00276g07026 targets
